# A0A0G2K8L3
Organism: Rattus norvegicus (translated from human by orthology)
Evidence: text mining, prediction, high-throughput screens or automatic expansion of pathway diagrams; not curated as such by hand
Identifier: A0A0G2K8L3

Text-mined or predicted regulation:
- A0A1B0GWQ3 acts on A0A0G2K8L3 [REACH; PMID 25375241]
- A0A8I6A5Y4 acts on A0A0G2K8L3 [REACH; PMID 15620706]
- A6JR19 acts on A0A0G2K8L3 [REACH; PMID 33901880]
- A6K4I9 acts on A0A0G2K8L3 [REACH; PMID 26180928]
- A6KLF9 acts on A0A0G2K8L3 [REACH; PMID 23695679]
- Cdk1 (Cyclin-dependent kinase 1) acts on A0A0G2K8L3 [NetworKIN; PMID 17570479]
- Clspn acts on A0A0G2K8L3 [RLIMS-P; PMID 17384638]
- Csnk1e acts on A0A0G2K8L3 [NetworKIN; PMID 17570479]
- Eef2k (Eukaryotic elongation factor 2 kinase) acts on A0A0G2K8L3 [REACH; PMID 22669845]
- Gsk3b acts on A0A0G2K8L3 [NetworKIN; PMID 17570479]
- Klf5 acts on A0A0G2K8L3 [REACH; PMID 30900384]
- Mapk8 acts on A0A0G2K8L3 [NetworKIN; PMID 17570479]
- Prkca acts on A0A0G2K8L3 [NetworKIN; PMID 17570479]
- Rrm2 (Ribonucleoside-diphosphate reductase subunit M2) acts on A0A0G2K8L3 [REACH; PMID 25375241]
- A6IUK8 induces transcription of A0A0G2K8L3 [ExTRI; PMID 18829110]
- E2f4 regulates transcription of A0A0G2K8L3 [HTRIdb, PAZAR, DoRothEA confidence D; PMID 17531812]
- Ncor2 induces transcription of A0A0G2K8L3 [ExTRI; PMID 23690919]
- Nfya represses transcription of A0A0G2K8L3 [ExTRI, GEREDB; PMID 15044452]
- Pitx2 (Pituitary homeobox 2) induces transcription of A0A0G2K8L3 [ExTRI; PMID 20462940]
- Rara induces transcription of A0A0G2K8L3 [ExTRI; PMID 18829110]
- Wt1 induces transcription of A0A0G2K8L3 [ExTRI; PMID 18829110]
- Zkscan7 induces transcription of A0A0G2K8L3 [ExTRI; PMID 14514889]
- Transcription factors without a cited paper, each regulates transcription of A0A0G2K8L3: A0A8I5ZMQ8, Ets1, Fos, Gata2, Mitf, Tfap2c [PAZAR, DoRothEA confidence D]; E2f5 [ARACNe-GTEx, ReMap, DoRothEA confidence C]